DTTP biosynthesis in Sandaracinobacter neustonicus

Class: Pyrimidine metabolism. Proteins placed by automatic annotation (unreviewed entries).

Member: thymidylate synthase (EC 2.1.1.45). Genes: thyA (FJQ54_08800, A0A501XKL6)
  dUMP + (6R)-5,10-methylene-5,6,7,8-tetrahydrofolate = 7,8-dihydrofolate + dTMP [RHEA:12104]
